Organism: Proteus columbae. Proteins placed by automatic annotation (unreviewed entries).

Member: phosphatidylglycerol--prolipoprotein diacylglyceryl transferase (EC 2.5.1.145). Genes: lgt (F1325_15045, A0A6I7DE21)
  L-cysteinyl-[prolipoprotein] + a 1,2-diacyl-sn-glycero-3-phospho-(1'-sn-glycerol) = an S-1,2-diacyl-sn-glyceryl-L-cysteinyl-[prolipoprotein] + sn-glycerol 1-phosphate + H(+) [RHEA:56712]

Pathway: lipoprotein biosynthesis (diacylglyceryl transfer) (protein modification) in Proteus columbae.
